One carbon pool by folate - Mameliella alba
KEGG pathway malu00670
Organism: Mameliella alba (Prokaryotes > Bacteria > Alphaproteobacteria > Mameliella)
Derived from the reference map by orthology, which does not show that the pathway is active here.
Class: Metabolism > Metabolism of cofactors and vitamins

C1-unit interconversion, prokaryotes (module M00140, complete in this genome):
Step 1: Tetrahydrofolate <=> 5,10-Methylenetetrahydrofolate. 5,10-Methylenetetrahydrofolate + Glycine + H2O <=> Tetrahydrofolate + L-Serine (R00945, EC 2.1.2.1). Catalysed by glycine hydroxymethyltransferase: glyA_1 (KU6B_39970), glyA_2 (KU6B_44650).
Step 2: 5,10-Methylenetetrahydrofolate <=> 5,10-Methenyltetrahydrofolate. 5,10-Methylenetetrahydrofolate + NADP+ <=> 5,10-Methenyltetrahydrofolate + NADPH (R01220, EC 1.5.1.5). Catalysed by methylenetetrahydrofolate dehydrogenase (NADP+) / methenyltetrahydrofolate cyclohydrolase: folD_1 (KU6B_09220), KU6B_40130, folD_2 (KU6B_40150).
Step 3: 5,10-Methenyltetrahydrofolate <=> 10-Formyltetrahydrofolate. 5,10-Methenyltetrahydrofolate + H2O <=> 10-Formyltetrahydrofolate + H+ (R01655, EC 3.5.4.9). Catalysed by methylenetetrahydrofolate dehydrogenase (NADP+) / methenyltetrahydrofolate cyclohydrolase: folD_1, KU6B_40130, folD_2.
Step 4: 10-Formyltetrahydrofolate <=> Tetrahydrofolate. Tetrahydrofolate + Formate + ATP <=> ADP + Orthophosphate + 10-Formyltetrahydrofolate (R00943, EC 6.3.4.3). Catalysed by formate--tetrahydrofolate ligase: fhs_1 (KU6B_09190), fhs_2 (KU6B_40160).

Betaine biosynthesis, choline => betaine (module M00555, complete in this genome):
Step 1: Choline => Betaine aldehyde. Choline + Acceptor <=> Betaine aldehyde + Reduced acceptor (R01025, EC 1.1.99.1). Catalysed by choline dehydrogenase: betA (KU6B_35580).
Step 2: Betaine aldehyde => Betaine. Betaine aldehyde + NAD+ + H2O <=> Betaine + NADH + 2 H+ (R02565, EC 1.2.1.8). Catalysed by betaine-aldehyde dehydrogenase: KU6B_55640. Alternatively: Betaine aldehyde + NADP+ + H2O <=> Betaine + NADPH + 2 H+ (R02566, EC 1.2.1.8). Catalysed by betaine-aldehyde dehydrogenase: KU6B_55640.

Methionine degradation (module M00035, partly present):
Step 1: L-Methionine => S-Adenosyl-L-methionine. Orthophosphate + Diphosphate + S-Adenosyl-L-methionine <=> ATP + L-Methionine + H2O (R00177, EC 2.5.1.6). Catalysed by S-adenosylmethionine synthetase: metK (KU6B_47270), metK2 (KU6B_48970).
Step 2: S-Adenosyl-L-methionine => S-Adenosyl-L-homocysteine. Reaction R04858. No gene is listed for this step.
Step 3: S-Adenosyl-L-homocysteine => L-Homocysteine. S-Adenosyl-L-homocysteine + H2O <=> Adenosine + L-Homocysteine (R00192, EC 3.13.2.1). Catalysed by adenosylhomocysteinase: ahcY_1 (KU6B_48960), ahcY_2 (KU6B_54050).
Step 4: L-Serine + L-Homocysteine => L-Cystathionine. Reaction R01290. No gene is listed for this step.

Further reactions:
  N,N-Dimethylglycine => Sarcosine. N,N-Dimethylglycine + Tetrahydrofolate + Electron-transferring flavoprotein <=> Sarcosine + 5,10-Methylenetetrahydrofolate + Reduced electron-transferring flavoprotein (R01565, EC 1.5.8.4). Catalysed by dimethylglycine dehydrogenase: KU6B_16150, KU6B_29170, KU6B_29180, KU6B_41430, KU6B_42750, KU6B_44080.
  5-Methyltetrahydrofolate <=> Tetrahydrofolate. 5-Methyltetrahydrofolate + L-Homocysteine <=> Tetrahydrofolate + L-Methionine (R00946, EC 2.1.1.13). Catalysed by 5-methyltetrahydrofolate--homocysteine methyltransferase: KU6B_25970, KU6B_31190, KU6B_48990, KU6B_49000.
  Tetrahydrofolate <=> 5,10-Methylenetetrahydrofolate. [Protein]-S8-aminomethyldihydrolipoyllysine + Tetrahydrofolate <=> Dihydrolipoylprotein + 5,10-Methylenetetrahydrofolate + Ammonia (R04125, EC 2.1.2.10). Catalysed by glycine cleavage system T protein (aminomethyltransferase): gcvT_1 (KU6B_00370), KU6B_39900, KU6B_40090.
  5,10-Methylenetetrahydrofolate <=> Dihydrofolate. dUMP + 5,10-Methylenetetrahydrofolate <=> Dihydrofolate + dTMP (R02101, EC 2.1.1.45). Catalysed by thymidylate synthase: thyA (KU6B_48470).
  Dihydrofolate <=> Tetrahydrofolate. Tetrahydrofolate + NAD+ <=> Dihydrofolate + NADH + H+ (R00936, EC 1.5.1.3). Catalysed by dihydrofolate reductase: folA (KU6B_48480).
  Dihydrofolate <=> Tetrahydrofolate. Tetrahydrofolate + NADP+ <=> Dihydrofolate + NADPH + H+ (R00939, EC 1.5.1.3). Catalysed by dihydrofolate reductase: folA.
  5,10-Methylenetetrahydrofolate => 5-Methyltetrahydrofolate. 5-Methyltetrahydrofolate + NAD+ <=> 5,10-Methylenetetrahydrofolate + NADH + H+ (R07168, EC 1.5.1.54). Catalysed by methylenetetrahydrofolate reductase (NADH): metF (KU6B_17400), KU6B_25990, KU6B_49010.
  5,10-Methenyltetrahydrofolate => Folinic acid. Folinic acid <=> 5,10-Methenyltetrahydrofolate + H2O (R02300, EC 2.1.2.10). Catalysed by glycine cleavage system T protein (aminomethyltransferase): gcvT_1, KU6B_39900, KU6B_40090.
  Folinic acid => 5,10-Methenyltetrahydrofolate. ATP + Folinic acid + H+ <=> ADP + Orthophosphate + 5,10-Methenyltetrahydrofolate (R02301, EC 6.3.3.2). Catalysed by 5-formyltetrahydrofolate cyclo-ligase: KU6B_37100, KU6B_57340.
  5,10-Methenyltetrahydrofolate => Tetrahydrofolate. 5'-Phosphoribosylglycinamide + 5,10-Methenyltetrahydrofolate + H2O <=> 5'-Phosphoribosyl-N-formylglycinamide + Tetrahydrofolate (R04326, EC 2.1.2.2). Catalysed by phosphoribosylglycinamide formyltransferase 1: purN (KU6B_27960).
  10-Formyltetrahydrofolate <=> Tetrahydrofolate. 10-Formyltetrahydrofolate + 5'-Phosphoribosylglycinamide <=> Tetrahydrofolate + 5'-Phosphoribosyl-N-formylglycinamide (R04325, EC 2.1.2.2). Catalysed by phosphoribosylglycinamide formyltransferase 1: purN.
  10-Formyltetrahydrofolate <=> Tetrahydrofolate. 10-Formyltetrahydrofolate + 1-(5'-Phosphoribosyl)-5-amino-4-imidazolecarboxamide <=> Tetrahydrofolate + 1-(5'-Phosphoribosyl)-5-formamido-4-imidazolecarboxamide (R04560, EC 2.1.2.3). Catalysed by phosphoribosylaminoimidazolecarboxamide formyltransferase / IMP cyclohydrolase: purH (KU6B_43040).
  Folate => Tetrahydrofolate. Tetrahydrofolate + 2 NAD+ <=> Folate + 2 NADH + 2 H+ (R00937, EC 1.5.1.3). Catalysed by dihydrofolate reductase: folA.
  Folate => Tetrahydrofolate. Tetrahydrofolate + 2 NADP+ <=> Folate + 2 NADPH + 2 H+ (R00940, EC 1.5.1.3). Catalysed by dihydrofolate reductase: folA.
  Folate <=> Dihydrofolate. Dihydrofolate + NAD+ <=> Folate + NADH + H+ (R02235, EC 1.5.1.3). Catalysed by dihydrofolate reductase: folA.
  Folate <=> Dihydrofolate. Dihydrofolate + NADP+ <=> Folate + NADPH + H+ (R02236, EC 1.5.1.3). Catalysed by dihydrofolate reductase: folA.

Other genes on the map:
  gcvP (KU6B_00400): glycine dehydrogenase (decarboxylating) [K00281; EC 1.4.4.2]
  lpdA (KU6B_02420): dihydrolipoyl dehydrogenase [K00382; EC 1.8.1.4]
  KU6B_20750: dihydrolipoyl dehydrogenase [K00382; EC 1.8.1.4]
  KU6B_42000: dihydrolipoyl dehydrogenase [K00382; EC 1.8.1.4]
  gcvH (KU6B_00380): glycine cleavage system H protein [K02437]

Modules complete in this genome:
  Tetrahydrofolate biosynthesis, GTP => THF (M00126)
  C1-unit interconversion, prokaryotes (M00140)
  Betaine biosynthesis, choline => betaine (M00555)
  Glycine cleavage system (M00621)
